Clusters of the STRING functional association network
Organism: Cupriavidus pauculus

Helix-hairpin-helix motif, and AP endonuclease 1: CYJ10_32380, mutY, xth-2, xth-3, nth
Mixed, incl. Alkylbase DNA N-glycosylase activity, and 6-O-methylguanine DNA methyltransferase, DNA binding domain: GCA_000974605_03041, CYJ10_28995, CYJ10_29005, GCA_000974605_03045, GCA_000974605_03046, CYJ10_00030
Mixed, incl. Exodeoxyribonuclease III-like, and Metallopeptidase, catalytic domain superfamily: GCA_000974605_01089, GCA_000974605_01090, CYJ10_14245, GCA_000974605_01093, xth, GCA_000974605_01095
Mixed, incl. Tyrosine metabolism, and Aromatic amino acid family catabolic process: CYJ10_01465, GCA_000974605_00304, CYJ10_01160, CYJ10_01155, GCA_000974605_00698, CYJ10_14915, CYJ10_14910, CYJ10_14905, CYJ10_20005, CYJ10_20010, CYJ10_20020, CYJ10_04080, CYJ10_04085, CYJ10_00655, CYJ10_00650, CYJ10_00620, CYJ10_00615, pip, CYJ10_30170, CYJ10_28820, CYJ10_28825, CYJ10_28830, CYJ10_28845, maiA, CYJ10_02525, rocF, CYJ10_14440, CYJ10_14435, CYJ10_14400, hppD, CYJ10_14390, CYJ10_14385, CYJ10_09075, CYJ10_09080, CYJ10_09110, CYJ10_09115, CYJ10_09120, CYJ10_09125, gabD-2, hpaI, kynA, kynU, kynB, CYJ10_12985, fahA, hmgA, GCA_000974605_05188, GCA_000974605_05189, GCA_000974605_05190, GCA_000974605_05191, CYJ10_15675, GCA_000974605_05537, CYJ10_15665, CYJ10_15660, CYJ10_05655, CYJ10_05650, CYJ10_05645
Mostly uncharacterized, incl. Ornithine cyclodeaminase, N-terminal, and Pyridoxine metabolic process: CYJ10_14915, CYJ10_14910, CYJ10_14905, CYJ10_04080, CYJ10_04085, CYJ10_00620, CYJ10_00615, pip, CYJ10_30170, rocF, CYJ10_09075, CYJ10_09080, CYJ10_09110, CYJ10_09115, CYJ10_09120, CYJ10_09125, gabD-2, hpaI, GCA_000974605_05188, GCA_000974605_05189, GCA_000974605_05190, GCA_000974605_05191, CYJ10_15675, GCA_000974605_05537, CYJ10_15665, CYJ10_15660, CYJ10_05655, CYJ10_05650, CYJ10_05645
Mixed, incl. Ornithine cyclodeaminase, N-terminal, and Ureohydrolase domain superfamily: CYJ10_14915, CYJ10_14910, CYJ10_14905, CYJ10_04080, CYJ10_04085, CYJ10_00620, CYJ10_00615, rocF, CYJ10_05655, CYJ10_05650, CYJ10_05645
Ornithine cyclodeaminase, N-terminal, and L-threonine ammonia-lyase activity: CYJ10_14915, CYJ10_14910, CYJ10_14905, CYJ10_00620, CYJ10_00615
Mostly uncharacterized, incl. 2TM domain, and LytTR DNA-binding domain: pip, CYJ10_30170, CYJ10_09075, CYJ10_09080, CYJ10_09110, CYJ10_09115, CYJ10_09120, CYJ10_09125, gabD-2, hpaI, CYJ10_15675, GCA_000974605_05537, CYJ10_15665, CYJ10_15660
Mixed, incl. 2TM domain, and LytTR DNA-binding domain: CYJ10_09075, CYJ10_09080, CYJ10_09110, CYJ10_09115, CYJ10_09120, CYJ10_09125, gabD-2, hpaI
Mixed, incl. D-isomer specific 2-hydroxyacid dehydrogenase, NAD-binding domain conserved site 1, and Aminopeptidase: pip, CYJ10_30170, CYJ10_15675, GCA_000974605_05537, CYJ10_15665, CYJ10_15660
Mixed, incl. Aromatic amino acid family catabolic process, and Fumarylacetoacetase-like, C-terminal: CYJ10_01465, GCA_000974605_00304, CYJ10_01160, CYJ10_01155, GCA_000974605_00698, CYJ10_20005, CYJ10_20010, CYJ10_20020, CYJ10_00655, CYJ10_00650, CYJ10_28820, CYJ10_28825, CYJ10_28830, CYJ10_28845, maiA, CYJ10_02525, CYJ10_14440, CYJ10_14435, CYJ10_14400, hppD, CYJ10_14390, CYJ10_14385, kynA, kynU, kynB, CYJ10_12985, fahA, hmgA
Aromatic amino acid family catabolic process, and Tyrosine metabolism: CYJ10_01465, GCA_000974605_00304, CYJ10_20005, CYJ10_20010, CYJ10_20020, CYJ10_00655, CYJ10_00650, maiA, CYJ10_02525, CYJ10_14440, CYJ10_14435, CYJ10_14400, hppD, CYJ10_14390, CYJ10_14385, kynA, kynU, kynB, CYJ10_12985, fahA, hmgA
Mixed, incl. Aromatic amino acid family catabolic process, and Aspartate/other aminotransferase: CYJ10_01465, GCA_000974605_00304, CYJ10_00655, CYJ10_00650, maiA, CYJ10_02525, CYJ10_14400, hppD, CYJ10_14390, CYJ10_14385, kynA, kynU, kynB, CYJ10_12985, fahA, hmgA
Mixed, incl. L-phenylalanine catabolic process, and Fumarylacetoacetase-like, C-terminal: CYJ10_01465, GCA_000974605_00304, CYJ10_00655, CYJ10_00650, maiA, CYJ10_02525, hppD, CYJ10_12985, fahA, hmgA
L-phenylalanine catabolic process, and Diol metabolic process: GCA_000974605_00304, CYJ10_00655, CYJ10_00650, fahA, hmgA
Mixed, incl. ferredoxin-NAD+ reductase activity, and Oxidoreductase activity, acting on paired donors, with incorporation or reduction of molecular oxygen, NAD(P)H as one donor, and incorporation of two atoms of oxygen into one donor: GCA_000974605_00218, GCA_000974605_00219, GCA_000974605_00220, GCA_000974605_00221, GCA_000974605_00222, GCA_000974605_00223, GCA_000974605_00224, GCA_000974605_00225, GCA_000974605_00884, GCA_000974605_00885, GCA_000974605_00886, GCA_000974605_00887, GCA_000974605_00888, GCA_000974605_00889, GCA_000974605_00890, GCA_000974605_00891, GCA_000974605_00892, GCA_000974605_00893, CYJ10_14940, CYJ10_14935, nirD, CYJ10_14925, CYJ10_14920, CYJ10_04300, CYJ10_12605, GCA_000974605_01985, GCA_000974605_02447, CYJ10_25535, CYJ10_02520, CYJ10_08125, CYJ10_17190, CYJ10_04830, CYJ10_04835
Mixed, incl. Dioxin degradation, and Oxidoreductase activity, acting on paired donors, with incorporation or reduction of molecular oxygen, NAD(P)H as one donor, and incorporation of two atoms of oxygen into one donor: GCA_000974605_00218, GCA_000974605_00219, GCA_000974605_00220, GCA_000974605_00221, GCA_000974605_00222, GCA_000974605_00223, GCA_000974605_00224, GCA_000974605_00225, GCA_000974605_00884, GCA_000974605_00885, GCA_000974605_00886, GCA_000974605_00887, GCA_000974605_00888, GCA_000974605_00889, GCA_000974605_00890, GCA_000974605_00891, GCA_000974605_00892, GCA_000974605_00893
Dioxin degradation, and Ring hydroxylating beta subunit: GCA_000974605_00884, GCA_000974605_00885, GCA_000974605_00886, GCA_000974605_00887, GCA_000974605_00888, GCA_000974605_00889, GCA_000974605_00893
Mixed, incl. Oxidoreductase activity, acting on paired donors, with incorporation or reduction of molecular oxygen, NAD(P)H as one donor, and incorporation of two atoms of oxygen into one donor, and Amino acid salvage: GCA_000974605_00219, GCA_000974605_00220, GCA_000974605_00221, GCA_000974605_00222, GCA_000974605_00223, GCA_000974605_00224, GCA_000974605_00225
ATP synthesis: atpB, atpE, atpF, atpH, atpA, atpG, atpD, atpC
Mixed, incl. NADH-rubredoxin oxidoreductase, C-terminal, and Rubredoxin: CYJ10_14940, CYJ10_14935, nirD, CYJ10_14925, CYJ10_14920, CYJ10_04300, GCA_000974605_01985, GCA_000974605_02447, CYJ10_25535, CYJ10_02520, CYJ10_17190, CYJ10_04830, CYJ10_04835
NADH-rubredoxin oxidoreductase, C-terminal, and Nitrate assimilation: CYJ10_14940, CYJ10_14935, nirD, CYJ10_14925, CYJ10_14920
Mostly uncharacterized, incl. Aspartate dehydrogenase activity, and 2Fe-2S ferredoxin-like superfamily: CYJ10_08375, CYJ10_11005, CYJ10_11010, CYJ10_11015, CYJ10_11020, CYJ10_11025, CYJ10_11030, CYJ10_11035, CYJ10_11040, GCA_000974605_01512, CYJ10_24705, CYJ10_16250, CYJ10_16285, CYJ10_16290, CYJ10_16295, CYJ10_16300, GCA_000974605_01724, nadX, CYJ10_16315, CYJ10_16325, CYJ10_16330, CYJ10_16335, CYJ10_16340, CYJ10_16345, CYJ10_05090, CYJ10_05085, CYJ10_05080, CYJ10_05075, CYJ10_05070
Mixed, incl. Aspartate dehydrogenase activity, and 2Fe-2S ferredoxin-like superfamily: CYJ10_08375, CYJ10_11005, CYJ10_11010, CYJ10_11015, CYJ10_11020, CYJ10_11025, CYJ10_11030, CYJ10_11035, CYJ10_11040, GCA_000974605_01512, CYJ10_24705, CYJ10_16250, CYJ10_16285, CYJ10_16290, CYJ10_16295, CYJ10_16300, GCA_000974605_01724, nadX, CYJ10_16315, CYJ10_16325, CYJ10_16330, CYJ10_16335, CYJ10_16340, CYJ10_16345
Mixed, incl. Aspartate dehydrogenase activity, and Vanillate O-demethylase oxygenase-like, C-terminal catalytic domain: CYJ10_16285, CYJ10_16290, CYJ10_16295, GCA_000974605_01724, nadX, CYJ10_16315, CYJ10_16325, CYJ10_16330, CYJ10_16335, CYJ10_16340, CYJ10_16345
Mixed, incl. Aspartate dehydrogenase activity, and Vanillate O-demethylase oxygenase-like, C-terminal catalytic domain: CYJ10_16295, GCA_000974605_01724, nadX, CYJ10_16315, CYJ10_16325, CYJ10_16335
Mixed, incl. Corrinoid adenosyltransferase PduO/GlcC-like, and Tricarboxylic acid metabolic process: CYJ10_11005, CYJ10_11010, CYJ10_11015, CYJ10_11020, CYJ10_11030, CYJ10_11035, CYJ10_11040
Mixed, incl. Dienelactone hydrolase, and AraC-binding-like domain: CYJ10_05090, CYJ10_05085, CYJ10_05080, CYJ10_05075, CYJ10_05070
Mixed, incl. CoA-transferase activity, and Fluorobenzoate degradation: CYJ10_14040, pcaH, CYJ10_10855, CYJ10_10850, CYJ10_14035, CYJ10_31620, CYJ10_31615, pobA, CYJ10_14590, CYJ10_01480, GCA_000974605_04373, CYJ10_29575, CYJ10_29580, CYJ10_29585, CYJ10_29590, CYJ10_29595, CYJ10_29605, CYJ10_29610, GCA_000974605_04428, GCA_000974605_04429, GCA_000974605_04430, GCA_000974605_05275, GCA_000974605_05276, CYJ10_15840, CYJ10_15845, CYJ10_15850, catC, pcaD, GCA_000974605_05282, benD, CYJ10_23835, benB, CYJ10_23845, catA, CYJ10_23855, GCA_000974605_05407, GCA_000974605_05408
Mixed, incl. CoA-transferase activity, and Fluorobenzoate degradation: CYJ10_14040, pcaH, CYJ10_10855, CYJ10_10850, CYJ10_14035, CYJ10_31620, CYJ10_31615, pobA, CYJ10_14590, CYJ10_01480, GCA_000974605_04373, CYJ10_29575, CYJ10_29580, CYJ10_29585, CYJ10_29590, CYJ10_29595, CYJ10_29605, CYJ10_29610, GCA_000974605_04428, GCA_000974605_04429, GCA_000974605_04430, catC, pcaD, benD, CYJ10_23835, benB, CYJ10_23845, catA, CYJ10_23855, GCA_000974605_05407, GCA_000974605_05408
Mixed, incl. CoA-transferase activity, and Fluorobenzoate degradation: CYJ10_14040, pcaH, CYJ10_10855, CYJ10_10850, CYJ10_14035, CYJ10_31620, CYJ10_31615, pobA, CYJ10_14590, CYJ10_01480, GCA_000974605_04428, GCA_000974605_04429, GCA_000974605_04430, catC, pcaD, benD, CYJ10_23835, benB, CYJ10_23845, catA, CYJ10_23855, GCA_000974605_05407, GCA_000974605_05408
Fluorobenzoate degradation, and 3-oxoadipate enol-lactonase 1/2: pcaH, CYJ10_31620, CYJ10_31615, pobA, CYJ10_14590, catC, pcaD, benD, CYJ10_23835, benB, CYJ10_23845, catA
Fluorobenzoate degradation: CYJ10_14590, catC, benD, CYJ10_23835, benB, CYJ10_23845, catA
3-oxoadipate enol-lactonase 1/2, and FAD binding domain: pcaH, CYJ10_31620, CYJ10_31615, pobA, pcaD
CoA-transferase activity: CYJ10_14040, CYJ10_14035, GCA_000974605_04428, GCA_000974605_04429, GCA_000974605_04430
Mixed, incl. Dioxygenase, and Fermentation: CYJ10_29575, CYJ10_29580, CYJ10_29585, CYJ10_29590, CYJ10_29595
Mixed, incl. Putative cyclase, and Short chain fatty acid transporter: GCA_000974605_05275, GCA_000974605_05276, CYJ10_15840, CYJ10_15845, CYJ10_15850, GCA_000974605_05282
Mixed, incl. Phenol-containing compound catabolic process, and Polycyclic aromatic hydrocarbon degradation: CYJ10_10640, CYJ10_10635, CYJ10_10630, CYJ10_10625, GCA_000974605_01908, GCA_000974605_01909, CYJ10_10610, GCA_000974605_01911, GCA_000974605_01987, GCA_000974605_01988, GCA_000974605_01991, GCA_000974605_01992, GCA_000974605_01993, CYJ10_18050, ligK, CYJ10_18245, CYJ10_17035, GCA_000974605_05246, GCA_000974605_05247
Phenol-containing compound catabolic process, and Polycyclic aromatic hydrocarbon degradation: GCA_000974605_01987, GCA_000974605_01988, GCA_000974605_01991, GCA_000974605_01992, GCA_000974605_01993, CYJ10_18050, ligK, CYJ10_18245, CYJ10_17035, GCA_000974605_05246, GCA_000974605_05247
Mixed, incl. Lignin catabolic process, and GlcNAc-PI de-N-acetylase: GCA_000974605_01987, GCA_000974605_01988, CYJ10_18050, ligK, CYJ10_18245, CYJ10_17035
